One subsystem of EMBL GEMs Pseudomonas azotifigens DSM 17556, a genome-scale metabolic model of Pseudomonas azotifigens DSM 17556: 132 reactions and 22 genes.
The model file names no subsystems; reactions are grouped by the subsystem or pathway that their identifiers have in BiGG, VMH, KEGG or MetaCyc, so a group may be only a fragment of its pathway.

reaction | equation | compartment | EC | gene rule | PMID
2-acyl-glycerophospho-ethanolamine acyltransferase (n-C14:0) | 2-Acyl-sn-glycero-3-phosphoethanolamine (n-C14:0) + ATP + Tetradecanoate (n-C14:0) => AMP + Phosphatidylethanolamine (ditetradecanoyl, n-C14:0) + Diphosphate | cytosol | - | WP_028241289.1 | -
2-acyl-glycerophospho-ethanolamine acyltransferase (n-C14:1) | 2-Acyl-sn-glycero-3-phosphoethanolamine (n-C14:1) + ATP + Tetradecenoate (n-C14:1) => AMP + Phosphatidylethanolamine (ditetradec-7-enoyl, n-C14:1) + Diphosphate | cytosol | - | WP_028241289.1 | -
2-acyl-glycerophospho-glycerol acyltransferase (n-C14:0) | 2-Acyl-sn-glycero-3-phosphoglycerol (n-C14:0) + ATP + Tetradecanoate (n-C14:0) => AMP + Phosphatidylglycerol (ditetradecanoyl, n-C14:0) + Diphosphate | cytosol | - | WP_028241289.1 | -
2-acyl-glycerophospho-glycerol acyltransferase (n-C14:1) | 2-Acyl-sn-glycero-3-phosphoglycerol (n-C14:1) + ATP + Tetradecenoate (n-C14:1) => AMP + Phosphatidylglycerol (ditetradec-7-enoyl, n-C14:1) + Diphosphate | cytosol | - | WP_028241289.1 | -
Acyl-(acyl carrier protein):phosphate acyltransferase (C12:0) | Dodecanoyl-ACP (n-C12:0ACP) + H+ + Phosphate => Acyl carrier protein + Dodecanoly-phosphate (n-C12:0) | cytosol | - | WP_003283670.1 and WP_028239992.1 | -
Acyl-phosphate:glycerol-3-phosphate acyltransferase (C12:0) | Dodecanoly-phosphate (n-C12:0) + Glycerol 3-phosphate => 1-dodecanoyl-sn-glycerol 3-phosphate + H+ + Phosphate | cytosol | - | WP_028238114.1 | -
1-tetradecanoyl-sn-glycerol 3-phosphate O-acyltransferase (n-C12:0) | 1-dodecanoyl-sn-glycerol 3-phosphate + Dodecanoyl-ACP (n-C12:0ACP) => Acyl carrier protein + 1,2-didodecanoyl-sn-glycerol 3-phosphate | cytosol | 2.3.1.51 | WP_028241496.1 | -
CDP-diacylglycerol synthetase (n-C12:0) | CTP + H+ + 1,2-didodecanoyl-sn-glycerol 3-phosphate => CDP-1,2-didodecanoylglycerol + Diphosphate | cytosol | 2.7.7.41 | WP_028239543.1 | -
Phosphatidylglycerol synthase (n-C12:0) | CDP-1,2-didodecanoylglycerol + Glycerol 3-phosphate => CMP + H+ + Phosphatidylglycerophosphate (didodecanoyl, n-C12:0) | cytosol | 2.7.8.5 | WP_028237951.1 or WP_028238499.1 | -
Phosphatidylglycerol phosphate phosphatase (n-C14:0) | H2O + Phosphatidylglycerophosphate (didodecanoyl, n-C12:0) => Phosphatidylglycerol (didodecanoyl, n-C12:0) + Phosphate | cytosol | 3.1.3.27 | WP_084166376.1 | -
Phosphatidylserine syntase (n-C12:0) | CDP-1,2-didodecanoylglycerol + L-Serine => CMP + H+ + Phosphatidylserine (didodecanoyl, n-C12:0) | cytosol | 2.7.8.8 | WP_028240367.1 | -
Phosphatidylserine decarboxylase (n-C12:0) | H+ + Phosphatidylserine (didodecanoyl, n-C12:0) => CO2 + Phosphatidylethanolamine (didodecanoyl, n-C12:0) | cytosol | 4.1.1.65 | WP_028241592.1 | -
Phosphatidate phosphatase (n-C12:0) | H2O + 1,2-didodecanoyl-sn-glycerol 3-phosphate => 1,2-Diacyl-sn-glycerol (didodecanoyl, n-C12:0) + Phosphate | cytosol | - | - | -
Diacylglycerol kinase (n-C12:0) | 1,2-Diacyl-sn-glycerol (didodecanoyl, n-C12:0) + ATP => ADP + H+ + 1,2-didodecanoyl-sn-glycerol 3-phosphate | cytosol | - | WP_028238062.1 | -
Acyl-(acyl carrier protein):phosphate acyltransferase (C14:0) | H+ + Myristoyl-ACP (n-C14:0ACP) + Phosphate => Acyl carrier protein + Tetradecanoyl-phosphate (n-C14:0) | cytosol | - | WP_003283670.1 and WP_028239992.1 | -
Acyl-phosphate:glycerol-3-phosphate acyltransferase (C14:0) | Glycerol 3-phosphate + Tetradecanoyl-phosphate (n-C14:0) => 1-tetradecanoyl-sn-glycerol 3-phosphate + H+ + Phosphate | cytosol | - | WP_028238114.1 | -
1-tetradecanoyl-sn-glycerol 3-phosphate O-acyltransferase (n-C14:0) | 1-tetradecanoyl-sn-glycerol 3-phosphate + Myristoyl-ACP (n-C14:0ACP) => Acyl carrier protein + 1,2-ditetradecanoyl-sn-glycerol 3-phosphate | cytosol | 2.3.1.51 | WP_028241496.1 | -
CDP-diacylglycerol synthetase (n-C14:0) | CTP + H+ + 1,2-ditetradecanoyl-sn-glycerol 3-phosphate => CDP-1,2-ditetradecanoylglycerol + Diphosphate | cytosol | 2.7.7.41 | - | -
Phosphatidylglycerol synthase (n-C14:0) | CDP-1,2-ditetradecanoylglycerol + Glycerol 3-phosphate => CMP + H+ + Phosphatidylglycerophosphate (ditetradecanoyl, n-C14:0) | cytosol | - | WP_028238499.1 | -
Phosphatidate phosphatase (n-C14:0) | H2O + 1,2-ditetradecanoyl-sn-glycerol 3-phosphate => 1,2-Diacyl-sn-glycerol (ditetradecanoyl, n-C14:0) + Phosphate | cytosol | - | - | -
Diacylglycerol kinase (n-C14:0) | 1,2-Diacyl-sn-glycerol (ditetradecanoyl, n-C14:0) + ATP => ADP + H+ + 1,2-ditetradecanoyl-sn-glycerol 3-phosphate | cytosol | - | WP_028238062.1 | -
Acyl-(acyl carrier protein):phosphate acyltransferase (C14:1) | H+ + Phosphate + Cis-tetradec-7-enoyl-[acyl-carrier protein] (n-C14:1) => Acyl carrier protein + Tetradecanoyl-phosphate (n-C14:1) | cytosol | - | WP_003283670.1 and WP_028239992.1 | -
Acyl-phosphate:glycerol-3-phosphate acyltransferase (C14:1) | Glycerol 3-phosphate + Tetradecanoyl-phosphate (n-C14:1) => 1-tetradec-7-enoyl-sn-glycerol 3-phosphate + H+ + Phosphate | cytosol | - | WP_028238114.1 | -
1-tetradec-7-enoyl-sn-glycerol 3-phosphate O-acyltransferase (n-C14:1) | 1-tetradec-7-enoyl-sn-glycerol 3-phosphate + Cis-tetradec-7-enoyl-[acyl-carrier protein] (n-C14:1) => Acyl carrier protein + 1,2-ditetradec-7-enoyl-sn-glycerol 3-phosphate | cytosol | 2.3.1.51 | WP_028241496.1 | -
CDP-diacylglycerol synthetase (n-C14:1) | CTP + H+ + 1,2-ditetradec-7-enoyl-sn-glycerol 3-phosphate => CDP-1,2-ditetradec-7-enoylglycerol + Diphosphate | cytosol | 2.7.7.41 | - | -
Phosphatidylglycerol synthase (n-C14:1) | CDP-1,2-ditetradec-7-enoylglycerol + Glycerol 3-phosphate => CMP + H+ + Phosphatidylglycerophosphate (ditetradec-7-enoyl, n-C14:1) | cytosol | - | WP_028238499.1 | -
Phosphatidate phosphatase (n-C14:1) | H2O + 1,2-ditetradec-7-enoyl-sn-glycerol 3-phosphate => 1,2-Diacyl-sn-glycerol (ditetradec-7-enoyl, n-C14:1) + Phosphate | cytosol | - | - | -
Diacylglycerol kinase (n-C14:1) | 1,2-Diacyl-sn-glycerol (ditetradec-7-enoyl, n-C14:1) + ATP => ADP + H+ + 1,2-ditetradec-7-enoyl-sn-glycerol 3-phosphate | cytosol | - | WP_028238062.1 | -
Acyl-(acyl carrier protein):phosphate acyltransferase (C16:0) | H+ + Palmitoyl-ACP (n-C16:0ACP) + Phosphate => Acyl carrier protein + Hexadecanoyl-phosphate (n-C16:0) | cytosol | - | WP_003283670.1 and WP_028239992.1 | -
Acyl-phosphate:glycerol-3-phosphate acyltransferase (C16:0) | Glycerol 3-phosphate + Hexadecanoyl-phosphate (n-C16:0) => 1-hexadecanoyl-sn-glycerol 3-phosphate + H+ + Phosphate | cytosol | - | WP_028238114.1 | -
1-hexadecanoyl-sn-glycerol 3-phosphate O-acyltransferase (n-C16:0) | 1-hexadecanoyl-sn-glycerol 3-phosphate + Palmitoyl-ACP (n-C16:0ACP) => Acyl carrier protein + 1,2-dihexadecanoyl-sn-glycerol 3-phosphate | cytosol | 2.3.1.51 | WP_028241496.1 | -
CDP-diacylglycerol synthetase (n-C16:0) | CTP + H+ + 1,2-dihexadecanoyl-sn-glycerol 3-phosphate => CDP-1,2-dihexadecanoylglycerol + Diphosphate | cytosol | 2.7.7.41 | WP_028239543.1 | -
CDPPT160 | CDP-1,2-dihexadecanoylglycerol + Myo-Inositol => CMP + H+ + Phosphatidyl 1D myo inositol | cytosol | - | - | -
Phosphatidylglycerol synthase (n-C16:0) | CDP-1,2-dihexadecanoylglycerol + Glycerol 3-phosphate => CMP + H+ + Phosphatidylglycerophosphate (dihexadecanoyl, n-C16:0) | cytosol | 2.7.8.5 | WP_028237951.1 or WP_028238499.1 | -
Phosphatidylglycerol phosphate phosphatase (n-C16:0) | H2O + Phosphatidylglycerophosphate (dihexadecanoyl, n-C16:0) => Phosphatidylglycerol (dihexadecanoyl, n-C16:0) + Phosphate | cytosol | 3.1.3.27 | WP_084166376.1 | -
Phosphatidylserine syntase (n-C16:0) | CDP-1,2-dihexadecanoylglycerol + L-Serine => CMP + H+ + Phosphatidylserine (dihexadecanoyl, n-C16:0) | cytosol | 2.7.8.8 | WP_028240367.1 | -
Phosphatidylserine decarboxylase (n-C16:0) | H+ + Phosphatidylserine (dihexadecanoyl, n-C16:0) => CO2 + Phosphatidylethanolamine (dihexadecanoyl, n-C16:0) | cytosol | 4.1.1.65 | WP_028241592.1 | -
Acyl-(acyl carrier protein):phosphate acyltransferase (C16:1) | H+ + Cis-hexadec-9-enoyl-[acyl-carrier protein] (n-C16:1) + Phosphate => Acyl carrier protein + Hexadecanoyl-phosphate (n-C16:1) | cytosol | - | WP_003283670.1 and WP_028239992.1 | -
Acyl-phosphate:glycerol-3-phosphate acyltransferase (C16:1) | Glycerol 3-phosphate + Hexadecanoyl-phosphate (n-C16:1) => 1-hexadec-9-enoyl-sn-glycerol 3-phosphate + H+ + Phosphate | cytosol | - | WP_028238114.1 | -
1-hexadec-7-enoyl-sn-glycerol 3-phosphate O-acyltransferase (n-C16:1) | 1-hexadec-9-enoyl-sn-glycerol 3-phosphate + Cis-hexadec-9-enoyl-[acyl-carrier protein] (n-C16:1) => Acyl carrier protein + 1,2-dihexadec-9-enoyl-sn-glycerol 3-phosphate | cytosol | 2.3.1.51 | WP_028241496.1 | -
CDP-diacylglycerol synthetase (n-C16:1) | CTP + H+ + 1,2-dihexadec-9-enoyl-sn-glycerol 3-phosphate => CDP-1,2-dihexadec-9-enoylglycerol + Diphosphate | cytosol | 2.7.7.41 | WP_028239543.1 | -
Phosphatidylglycerol synthase (n-C16:1) | CDP-1,2-dihexadec-9-enoylglycerol + Glycerol 3-phosphate => CMP + H+ + Phosphatidylglycerophosphate (dihexadec-9-enoyl, n-C16:1) | cytosol | 2.7.8.5 | WP_028237951.1 or WP_028238499.1 | -
Phosphatidylglycerol phosphate phosphatase (n-C16:1) | H2O + Phosphatidylglycerophosphate (dihexadec-9-enoyl, n-C16:1) => Phosphatidylglycerol (dihexadec-9-enoyl, n-C16:1) + Phosphate | cytosol | 3.1.3.27 | WP_084166376.1 | -
Phosphatidylserine syntase (n-C16:1) | CDP-1,2-dihexadec-9-enoylglycerol + L-Serine => CMP + H+ + Phosphatidylserine (dihexadec-9-enoyl, n-C16:1) | cytosol | 2.7.8.8 | WP_028240367.1 | -
Phosphatidylserine decarboxylase (n-C16:1) | H+ + Phosphatidylserine (dihexadec-9-enoyl, n-C16:1) => CO2 + Phosphatidylethanolamine (dihexadec-9enoyl, n-C16:1) | cytosol | 4.1.1.65 | WP_028241592.1 | -
Acyl-(acyl carrier protein):phosphate acyltransferase (C18:0) | H+ + Octadecanoyl-ACP (n-C18:0ACP) + Phosphate => Acyl carrier protein + Octadecanoyl-phosphate (n-C18:0) | cytosol | - | WP_003283670.1 and WP_028239992.1 | -
Acyl-phosphate:glycerol-3-phosphate acyltransferase (C18:0) | Glycerol 3-phosphate + Octadecanoyl-phosphate (n-C18:0) => 1-octadecanoyl-sn-glycerol 3-phosphate + H+ + Phosphate | cytosol | - | WP_028238114.1 | -
1-octadecanoyl-sn-glycerol 3-phosphate O-acyltransferase (n-C18:0) | 1-octadecanoyl-sn-glycerol 3-phosphate + Octadecanoyl-ACP (n-C18:0ACP) => Acyl carrier protein + 1,2-dioctadecanoyl-sn-glycerol 3-phosphate | cytosol | 2.3.1.51 | WP_028241496.1 | -
CDP-diacylglycerol synthetase (n-C18:0) | CTP + H+ + 1,2-dioctadecanoyl-sn-glycerol 3-phosphate => CDP-1,2-dioctadecanoylglycerol + Diphosphate | cytosol | 2.7.7.41 | WP_028239543.1 | -
Phosphatidylglycerol synthase (n-C18:0) | CDP-1,2-dioctadecanoylglycerol + Glycerol 3-phosphate => CMP + H+ + Phosphatidylglycerophosphate (dioctadecanoyl, n-C18:0) | cytosol | 2.7.8.5 | WP_028237951.1 or WP_028238499.1 | -
Phosphatidylglycerol phosphate phosphatase (n-C18:0) | H2O + Phosphatidylglycerophosphate (dioctadecanoyl, n-C18:0) => Phosphatidylglycerol (dioctadecanoyl, n-C18:0) + Phosphate | cytosol | 3.1.3.27 | WP_084166376.1 | -
Phosphatidylserine syntase (n-C18:0) | CDP-1,2-dioctadecanoylglycerol + L-Serine => CMP + H+ + Phosphatidylserine (dioctadecanoyl, n-C18:0) | cytosol | 2.7.8.8 | WP_028240367.1 | -
Phosphatidylserine decarboxylase (n-C18:0) | H+ + Phosphatidylserine (dioctadecanoyl, n-C18:0) => CO2 + Phosphatidylethanolamine (dioctadecanoyl, n-C18:0) | cytosol | 4.1.1.65 | WP_028241592.1 | -
Phosphatidate phosphatase (n-C18:0) | H2O + 1,2-dioctadecanoyl-sn-glycerol 3-phosphate => 1,2-Diacyl-sn-glycerol (dioctadecanoyl, n-C18:0) + Phosphate | cytosol | - | - | -
Diacylglycerol kinase (n-C18:0) | 1,2-Diacyl-sn-glycerol (dioctadecanoyl, n-C18:0) + ATP => ADP + H+ + 1,2-dioctadecanoyl-sn-glycerol 3-phosphate | cytosol | - | WP_028238062.1 | -
Acyl-(acyl carrier protein):phosphate acyltransferase (C18:1) | H+ + Cis-octadec-11-enoyl-[acyl-carrier protein] (n-C18:1) + Phosphate => Acyl carrier protein + Octadecanoyl-phosphate (n-C18:1) | cytosol | - | WP_003283670.1 and WP_028239992.1 | -
Acyl-phosphate:glycerol-3-phosphate acyltransferase (C18:1) | Glycerol 3-phosphate + Octadecanoyl-phosphate (n-C18:1) => 1-octadec-11-enoyl-sn-glycerol 3-phosphate + H+ + Phosphate | cytosol | - | WP_028238114.1 | -
1-octadec-7-enoyl-sn-glycerol 3-phosphate O-acyltransferase (n-C18:1) | 1-octadec-11-enoyl-sn-glycerol 3-phosphate + Cis-octadec-11-enoyl-[acyl-carrier protein] (n-C18:1) => Acyl carrier protein + 1,2-dioctadec-11-enoyl-sn-glycerol 3-phosphate | cytosol | 2.3.1.51 | WP_028241496.1 | -
CDP-diacylglycerol synthetase (n-C18:1) | CTP + H+ + 1,2-dioctadec-11-enoyl-sn-glycerol 3-phosphate => CDP-1,2-dioctadec-11-enoylglycerol + Diphosphate | cytosol | 2.7.7.41 | WP_028239543.1 | -
Phosphatidylglycerol synthase (n-C18:1) | CDP-1,2-dioctadec-11-enoylglycerol + Glycerol 3-phosphate => CMP + H+ + Phosphatidylglycerophosphate (dioctadec-11-enoyl, n-C18:1) | cytosol | 2.7.8.5 | WP_028237951.1 or WP_028238499.1 | -
Phosphatidylglycerol phosphate phosphatase (n-C18:1) | H2O + Phosphatidylglycerophosphate (dioctadec-11-enoyl, n-C18:1) => Phosphatidylglycerol (dioctadec-11-enoyl, n-C18:1) + Phosphate | cytosol | 3.1.3.27 | WP_084166376.1 | -
Phosphatidylserine syntase (n-C18:1) | CDP-1,2-dioctadec-11-enoylglycerol + L-Serine => CMP + H+ + Phosphatidylserine (dioctadec-11-enoyl, n-C18:1) | cytosol | 2.7.8.8 | WP_028240367.1 | -
Phosphatidylserine decarboxylase (n-C18:1) | H+ + Phosphatidylserine (dioctadec-11-enoyl, n-C18:1) => CO2 + Phosphatidylethanolamine (dioctadec-11-enoyl, n-C18:1) | cytosol | 4.1.1.65 | WP_028241592.1 | -
Phosphatidate phosphatase (n-C18:1) | H2O + 1,2-dioctadec-11-enoyl-sn-glycerol 3-phosphate => 1,2-Diacyl-sn-glycerol (dioctadec-11-enoyl, n-C18:1) + Phosphate | cytosol | - | - | -
Diacylglycerol kinase (n-C18:1) | 1,2-Diacyl-sn-glycerol (dioctadec-11-enoyl, n-C18:1) + ATP => ADP + H+ + 1,2-dioctadec-11-enoyl-sn-glycerol 3-phosphate | cytosol | - | WP_028238062.1 | -
Diacylglycerol kinase (n-C16:0) | 1,2-Diacyl-sn-glycerol (dihexadecanoyl, n-C16:0) + ATP => ADP + H+ + 1,2-dihexadecanoyl-sn-glycerol 3-phosphate | cytosol | 2.7.1.107 | WP_028238062.1 | -
Glycerophosphodiester phosphodiesterase (Glycerophosphocholine) | Sn-Glycero-3-phosphocholine + H2O => Choline + Glycerol 3-phosphate + H+ | periplasm | 3.1.4.46 | WP_028238381.1 | -
Glycerophosphodiester phosphodiesterase (Glycerophosphoserine) | Glycerophosphoserine + H2O => Glycerol 3-phosphate + H+ + L-Serine | periplasm | 3.1.4.46 | WP_028238381.1 | -
Glycerophosphodiester phosphodiesterase (Glycerophosphoglycerol) | Glycerophosphoglycerol + H2O => Glycerol + Glycerol 3-phosphate + H+ | cytosol | 3.1.4.46 | WP_028238381.1 or WP_028239563.1 or WP_028240670.1 | -
Glycerol-3-phosphate acyltransferase (C12:0) | Dodecanoyl-ACP (n-C12:0ACP) + Glycerol 3-phosphate => 1-dodecanoyl-sn-glycerol 3-phosphate + Acyl carrier protein | cytosol | 2.3.1.15 | WP_028240013.1 | -
Glycerol-3-phosphate acyltransferase (C16:0) | Glycerol 3-phosphate + Palmitoyl-ACP (n-C16:0ACP) => 1-hexadecanoyl-sn-glycerol 3-phosphate + Acyl carrier protein | cytosol | 2.3.1.15 | WP_028240013.1 | -
Glycerol-3-phosphate acyltransferase (C16:1) | Glycerol 3-phosphate + Cis-hexadec-9-enoyl-[acyl-carrier protein] (n-C16:1) => 1-hexadec-9-enoyl-sn-glycerol 3-phosphate + Acyl carrier protein | cytosol | 2.3.1.15 | WP_028240013.1 | -
Glycerol-3-phosphate acyltransferase (C18:0) | Glycerol 3-phosphate + Octadecanoyl-ACP (n-C18:0ACP) => 1-octadecanoyl-sn-glycerol 3-phosphate + Acyl carrier protein | cytosol | 2.3.1.15 | WP_028240013.1 | -
Glycerol-3-phosphate acyltransferase (C18:1) | Glycerol 3-phosphate + Cis-octadec-11-enoyl-[acyl-carrier protein] (n-C18:1) => 1-octadec-11-enoyl-sn-glycerol 3-phosphate + Acyl carrier protein | cytosol | 2.3.1.15 | WP_028240013.1 | -
Glycerol-3-phosphate dehydrogenase (NAD) | Glycerol 3-phosphate + NAD+ <=> Dihydroxyacetone phosphate + H+ + NADH | cytosol | 1.1.1.94 | WP_051231891.1 | -
Glycerophosphodiester phosphodiesterase (Glycerophosphoglycerol) | Glycerophosphoglycerol + H2O => Glycerol + Glycerol 3-phosphate + H+ | periplasm | 3.1.4.46 | WP_028238381.1 | -
Cardiolipin synthase (periplasmic, n-C12:0) | 2 Phosphatidylglycerol (didodecanoyl, n-C12:0) <=> Cardiolipin (tetradodecanoyl, n-C12:0) + Glycerol | periplasm | - | WP_028237935.1 or WP_084166478.1 or WP_084166518.1 | -
Cardiolipin hydrolase (periplasm, n-C12:0) | Cardiolipin (tetradodecanoyl, n-C12:0) + H2O => H+ + 1,2-didodecanoyl-sn-glycerol 3-phosphate + Phosphatidylglycerol (didodecanoyl, n-C12:0) | periplasm | - | - | -
Phospholipase A2 (phosphatidate, n-C12:0) (periplasm) | H2O + 1,2-didodecanoyl-sn-glycerol 3-phosphate => 1-dodecanoyl-sn-glycerol 3-phosphate + Dodecanoate (n-C12:0) + H+ | periplasm | 3.1.1.4 | - | -
Lysophospholipase L1 (2-acylglycerophosphotidate, n-C12:0) (periplasm) | 1-dodecanoyl-sn-glycerol 3-phosphate + H2O => Dodecanoate (n-C12:0) + Glycerol 3-phosphate + H+ | periplasm | 3.1.1.5 | WP_028238830.1 | -
Cardiolipin synthase (periplasmic, n-C14:0) | 2 Phosphatidylglycerol (ditetradecanoyl, n-C14:0) <=> Cardiolipin (tetratetradecanoyl, n-C14:0) + Glycerol | periplasm | - | WP_028237935.1 or WP_084166478.1 or WP_084166518.1 | -
Cardiolipin hydrolase (periplasm, n-C14:0) | Cardiolipin (tetratetradecanoyl, n-C14:0) + H2O => H+ + 1,2-ditetradecanoyl-sn-glycerol 3-phosphate + Phosphatidylglycerol (ditetradecanoyl, n-C14:0) | periplasm | - | - | -
Phospholipase A2 (phosphatidate, n-C14:0) (periplasm) | H2O + 1,2-ditetradecanoyl-sn-glycerol 3-phosphate => 1-tetradecanoyl-sn-glycerol 3-phosphate + H+ + Tetradecanoate (n-C14:0) | periplasm | 3.1.1.4 | - | -
Lysophospholipase L1 (2-acylglycerophosphotidate, n-C14:0) (periplasm) | 1-tetradecanoyl-sn-glycerol 3-phosphate + H2O => Glycerol 3-phosphate + H+ + Tetradecanoate (n-C14:0) | periplasm | 3.1.1.5 | WP_028238830.1 | -
Phospholipase A1 (phosphatidylglycerol, n-C14:0) (periplasm) | H2O + Phosphatidylglycerol (ditetradecanoyl, n-C14:0) => 2-Acyl-sn-glycero-3-phosphoglycerol (n-C14:0) + H+ + Tetradecanoate (n-C14:0) | periplasm | - | - | -
Cardiolipin synthase (periplasmic, n-C14:1) | 2 Phosphatidylglycerol (ditetradec-7-enoyl, n-C14:1) <=> Cardiolipin (tetratetradec-7-enoyl, n-C14:1) + Glycerol | periplasm | - | WP_028237935.1 or WP_084166478.1 or WP_084166518.1 | -
Cardiolipin hydrolase (periplasm, n-C14:1) | Cardiolipin (tetratetradec-7-enoyl, n-C14:1) + H2O => H+ + 1,2-ditetradec-7-enoyl-sn-glycerol 3-phosphate + Phosphatidylglycerol (ditetradec-7-enoyl, n-C14:1) | periplasm | - | - | -
Phospholipase A2 (phosphatidate, n-C14:1) (periplasm) | H2O + 1,2-ditetradec-7-enoyl-sn-glycerol 3-phosphate => 1-tetradec-7-enoyl-sn-glycerol 3-phosphate + H+ + Tetradecenoate (n-C14:1) | periplasm | 3.1.1.4 | - | -
Lysophospholipase L1 (2-acylglycerophosphotidate, n-C14:1) (periplasm) | 1-tetradec-7-enoyl-sn-glycerol 3-phosphate + H2O => Glycerol 3-phosphate + H+ + Tetradecenoate (n-C14:1) | periplasm | 3.1.1.5 | WP_028238830.1 | -
Phospholipase A1 (phosphatidylglycerol, n-C14:1) (periplasm) | H2O + Phosphatidylglycerol (ditetradec-7-enoyl, n-C14:1) => 2-Acyl-sn-glycero-3-phosphoglycerol (n-C14:1) + H+ + Tetradecenoate (n-C14:1) | periplasm | - | - | -
Cardiolipin synthase (periplasmic, n-C16:0) | 2 Phosphatidylglycerol (dihexadecanoyl, n-C16:0) <=> Cardiolipin (tetrahexadecanoyl, n-C16:0) + Glycerol | periplasm | - | WP_028237935.1 or WP_084166478.1 or WP_084166518.1 | -
Cardiolipin hydrolase (periplasm, n-C16:0) | Cardiolipin (tetrahexadecanoyl, n-C16:0) + H2O => H+ + 1,2-dihexadecanoyl-sn-glycerol 3-phosphate + Phosphatidylglycerol (dihexadecanoyl, n-C16:0) | periplasm | - | - | -
Phospholipase A2 (phosphatidate, n-C16:0) (periplasm) | H2O + 1,2-dihexadecanoyl-sn-glycerol 3-phosphate => 1-hexadecanoyl-sn-glycerol 3-phosphate + H+ + Hexadecanoate (n-C16:0) | periplasm | 3.1.1.4 | - | -
Lysophospholipase L1 (2-acylglycerophosphotidate, n-C16:0) (periplasm) | 1-hexadecanoyl-sn-glycerol 3-phosphate + H2O => Glycerol 3-phosphate + H+ + Hexadecanoate (n-C16:0) | periplasm | 3.1.1.5 | WP_028238830.1 | -
Cardiolipin synthase (periplasmic, n-C16:1) | 2 Phosphatidylglycerol (dihexadec-9-enoyl, n-C16:1) <=> Cardiolipin (tetrahexadec-9-enoyl, n-C16:1) + Glycerol | periplasm | - | WP_028237935.1 or WP_084166478.1 or WP_084166518.1 | -
Cardiolipin hydrolase (periplasm, n-C16:1) | Cardiolipin (tetrahexadec-9-enoyl, n-C16:1) + H2O => H+ + 1,2-dihexadec-9-enoyl-sn-glycerol 3-phosphate + Phosphatidylglycerol (dihexadec-9-enoyl, n-C16:1) | periplasm | - | - | -
Phospholipase A2 (phosphatidate, n-C16:1) (periplasm) | H2O + 1,2-dihexadec-9-enoyl-sn-glycerol 3-phosphate => 1-hexadec-9-enoyl-sn-glycerol 3-phosphate + H+ + Hexadecenoate (n-C16:1) | periplasm | - | - | -
Lysophospholipase L1 (2-acylglycerophosphotidate, n-C16:1) (periplasm) | 1-hexadec-9-enoyl-sn-glycerol 3-phosphate + H2O => Glycerol 3-phosphate + H+ + Hexadecenoate (n-C16:1) | periplasm | - | WP_028238830.1 | -
Cardiolipin synthase (periplasmic, n-C18:0) | 2 Phosphatidylglycerol (dioctadecanoyl, n-C18:0) <=> Cardiolipin (tetraoctadecanoyl, n-C18:0) + Glycerol | periplasm | - | WP_028237935.1 or WP_084166478.1 or WP_084166518.1 | -
Cardiolipin hydrolase (periplasm, n-C18:0) | Cardiolipin (tetraoctadecanoyl, n-C18:0) + H2O => H+ + 1,2-dioctadecanoyl-sn-glycerol 3-phosphate + Phosphatidylglycerol (dioctadecanoyl, n-C18:0) | periplasm | - | - | -
Phospholipase A2 (phosphatidate, n-C18:0) (periplasm) | H2O + 1,2-dioctadecanoyl-sn-glycerol 3-phosphate => 1-octadecanoyl-sn-glycerol 3-phosphate + H+ + Octadecanoate (n-C18:0) | periplasm | 3.1.1.4 | - | -
Lysophospholipase L1 (2-acylglycerophosphotidate, n-C18:0) (periplasm) | 1-octadecanoyl-sn-glycerol 3-phosphate + H2O => Glycerol 3-phosphate + H+ + Octadecanoate (n-C18:0) | periplasm | 3.1.1.5 | WP_028238830.1 | -
Cardiolipin synthase (periplasmic, n-C18:1) | 2 Phosphatidylglycerol (dioctadec-11-enoyl, n-C18:1) <=> Cardiolipin (tetraoctadec-11-enoyl, n-C18:1) + Glycerol | periplasm | - | WP_028237935.1 or WP_084166478.1 or WP_084166518.1 | -
Cardiolipin hydrolase (periplasm, n-C18:1) | Cardiolipin (tetraoctadec-11-enoyl, n-C18:1) + H2O => H+ + 1,2-dioctadec-11-enoyl-sn-glycerol 3-phosphate + Phosphatidylglycerol (dioctadec-11-enoyl, n-C18:1) | periplasm | - | - | -
Phospholipase A2 (phosphatidate, n-C18:1) (periplasm) | H2O + 1,2-dioctadec-11-enoyl-sn-glycerol 3-phosphate => 1-octadec-11-enoyl-sn-glycerol 3-phosphate + H+ + Octadecenoate (n-C18:1) | periplasm | - | - | -
Lysophospholipase L1 (2-acylglycerophosphotidate, n-C18:1) (periplasm) | 1-octadec-11-enoyl-sn-glycerol 3-phosphate + H2O => Glycerol 3-phosphate + H+ + Octadecenoate (n-C18:1) | periplasm | - | WP_028238830.1 | -
Glycerophosphodiester phosphodiesterase (Glycerophosphoinositol) | Sn-Glycero-3-phospho-1-inositol + H2O => Glycerol 3-phosphate + H+ + Myo-Inositol | periplasm | 3.1.4.44 | WP_028238381.1 | -
Lysophospholipase L2 (2-acylglycerophosphoethanolamine, n-C16:0) | 2-Acyl-sn-glycero-3-phosphoethanolamine (n-C16:0) + H2O => Sn-Glycero-3-phosphoethanolamine + H+ + Hexadecanoate (n-C16:0) | cytosol | 3.1.1.5 | WP_028238605.1 | -
Glycerophosphodiester phosphodiesterase (Glycerophosphoethanolamine) | Sn-Glycero-3-phosphoethanolamine + H2O => Ethanolamine + Glycerol 3-phosphate + H+ | cytosol | 3.1.4.46 | WP_028238381.1 or WP_028239563.1 or WP_028240670.1 | -
2-acyl-glycerophospho-ethanolamine acyltransferase (n-C16:0) | 2-Acyl-sn-glycero-3-phosphoethanolamine (n-C16:0) + ATP + Hexadecanoate (n-C16:0) => AMP + Phosphatidylethanolamine (dihexadecanoyl, n-C16:0) + Diphosphate | cytosol | 2.3.1.40 | WP_028241289.1 | -
Lysophospholipase L2 (2-acylglycerophosphoethanolamine, n-C18:0) | 2-Acyl-sn-glycero-3-phosphoethanolamine (n-C18:0) + H2O => Sn-Glycero-3-phosphoethanolamine + H+ + Octadecanoate (n-C18:0) | cytosol | 3.1.1.5 | WP_028238605.1 | -
2-acyl-glycerophospho-ethanolamine acyltransferase (n-C18:0) | 2-Acyl-sn-glycero-3-phosphoethanolamine (n-C18:0) + ATP + Octadecanoate (n-C18:0) => AMP + Phosphatidylethanolamine (dioctadecanoyl, n-C18:0) + Diphosphate | cytosol | 2.3.1.40 | WP_028241289.1 | -
Phosphatidylglycerol phosphate phosphatase (periplasm, n-C14:0) | H2O + Phosphatidylglycerophosphate (didodecanoyl, n-C12:0) => Phosphatidylglycerol (didodecanoyl, n-C12:0) + Phosphate | periplasm | 3.1.3.27 | WP_084166376.1 | -
Phosphatidylglycerol phosphate phosphatase (periplasm, n-C14:0) | H2O + Phosphatidylglycerophosphate (ditetradecanoyl, n-C14:0) => Phosphatidylglycerol (ditetradecanoyl, n-C14:0) + Phosphate | periplasm | - | - | -
Phosphatidylglycerol phosphate phosphatase (periplasm, n-C14:1) | H2O + Phosphatidylglycerophosphate (ditetradec-7-enoyl, n-C14:1) => Phosphatidylglycerol (ditetradec-7-enoyl, n-C14:1) + Phosphate | periplasm | - | - | -
Phosphatidylglycerol phosphate phosphatase (periplasm, n-C16:0) | H2O + Phosphatidylglycerophosphate (dihexadecanoyl, n-C16:0) => Phosphatidylglycerol (dihexadecanoyl, n-C16:0) + Phosphate | periplasm | 3.1.3.27 | WP_084166376.1 | -
Phosphatidylglycerol phosphate phosphatase (periplasm, n-C16:1) | H2O + Phosphatidylglycerophosphate (dihexadec-9-enoyl, n-C16:1) => Phosphatidylglycerol (dihexadec-9-enoyl, n-C16:1) + Phosphate | periplasm | 3.1.3.27 | WP_084166376.1 | -
Phosphatidylglycerol phosphate phosphatase (periplasm, n-C18:0) | H2O + Phosphatidylglycerophosphate (dioctadecanoyl, n-C18:0) => Phosphatidylglycerol (dioctadecanoyl, n-C18:0) + Phosphate | periplasm | 3.1.3.27 | WP_084166376.1 | -
Phosphatidylglycerol phosphate phosphatase (periplasm, n-C18:1) | H2O + Phosphatidylglycerophosphate (dioctadec-11-enoyl, n-C18:1) => Phosphatidylglycerol (dioctadec-11-enoyl, n-C18:1) + Phosphate | periplasm | 3.1.3.27 | WP_084166376.1 | -
Phospholipase A1 (phosphatidylethanolamine, n-C14:0) (periplasm) | H2O + Phosphatidylethanolamine (ditetradecanoyl, n-C14:0) => 2-Acyl-sn-glycero-3-phosphoethanolamine (n-C14:0) + H+ + Tetradecanoate (n-C14:0) | periplasm | - | - | -
Phospholipase A1 (phosphatidylethanolamine, n-C14:1) (periplasm) | H2O + Phosphatidylethanolamine (ditetradec-7-enoyl, n-C14:1) => 2-Acyl-sn-glycero-3-phosphoethanolamine (n-C14:1) + H+ + Tetradecenoate (n-C14:1) | periplasm | - | - | -
Phospholipase A2 (phosphatidylethanolamine, n-C12:0) (periplasm) | H2O + Phosphatidylethanolamine (didodecanoyl, n-C12:0) => 1-Acyl-sn-glycero-3-phosphoethanolamine (n-C12:0) + Dodecanoate (n-C12:0) + H+ | periplasm | - | - | -
Lysophospholipase L1 (2-acylglycerophosphoethanolamine, n-C12:0) (periplasm) | 1-Acyl-sn-glycero-3-phosphoethanolamine (n-C12:0) + H2O => Dodecanoate (n-C12:0) + Sn-Glycero-3-phosphoethanolamine + H+ | periplasm | - | WP_028238830.1 | -
Glycerophosphodiester phosphodiesterase (Glycerophosphoethanolamine) | Sn-Glycero-3-phosphoethanolamine + H2O => Ethanolamine + Glycerol 3-phosphate + H+ | periplasm | 3.1.4.46 | WP_028238381.1 | -
Phospholipase A2 (phosphatidylethanolamine, n-C16:0) (periplasm) | H2O + Phosphatidylethanolamine (dihexadecanoyl, n-C16:0) => 1-Acyl-sn-glycero-3-phosphoethanolamine (n-C16:0) + H+ + Hexadecanoate (n-C16:0) | periplasm | - | - | -
Lysophospholipase L1 (2-acylglycerophosphoethanolamine, n-C16:0) (periplasm) | 1-Acyl-sn-glycero-3-phosphoethanolamine (n-C16:0) + H2O => Sn-Glycero-3-phosphoethanolamine + H+ + Hexadecanoate (n-C16:0) | periplasm | - | WP_028238830.1 | -
Phospholipase A2 (phosphatidylethanolamine, n-C16:1) (periplasm) | H2O + Phosphatidylethanolamine (dihexadec-9enoyl, n-C16:1) => 1-Acyl-sn-glycero-3-phosphoethanolamine (n-C16:1) + H+ + Hexadecenoate (n-C16:1) | periplasm | - | - | -
Lysophospholipase L1 (2-acylglycerophosphoethanolamine, n-C16:1) (periplasm) | 1-Acyl-sn-glycero-3-phosphoethanolamine (n-C16:1) + H2O => Sn-Glycero-3-phosphoethanolamine + H+ + Hexadecenoate (n-C16:1) | periplasm | - | WP_028238830.1 | -
Phospholipase A2 (phosphatidylethanolamine, n-C18:0) (periplasm) | H2O + Phosphatidylethanolamine (dioctadecanoyl, n-C18:0) => 1-Acyl-sn-glycero-3-phosphoethanolamine (n-C18:0) + H+ + Octadecanoate (n-C18:0) | periplasm | - | - | -
Lysophospholipase L1 (2-acylglycerophosphoethanolamine, n-C18:0) (periplasm) | 1-Acyl-sn-glycero-3-phosphoethanolamine (n-C18:0) + H2O => Sn-Glycero-3-phosphoethanolamine + H+ + Octadecanoate (n-C18:0) | periplasm | - | WP_028238830.1 | -
Phospholipase A2 (phosphatidylethanolamine, n-C18:1) (periplasm) | H2O + Phosphatidylethanolamine (dioctadec-11-enoyl, n-C18:1) => 1-Acyl-sn-glycero-3-phosphoethanolamine (n-C18:1) + H+ + Octadecenoate (n-C18:1) | periplasm | - | - | -
Lysophospholipase L1 (2-acylglycerophosphoethanolamine, n-C18:1) (periplasm) | 1-Acyl-sn-glycero-3-phosphoethanolamine (n-C18:1) + H2O => Sn-Glycero-3-phosphoethanolamine + H+ + Octadecenoate (n-C18:1) | periplasm | - | WP_028238830.1 | -

Genes: WP_028241289.1, WP_003283670.1, WP_028239992.1, WP_028241496.1, WP_028238114.1, WP_028237935.1, WP_084166478.1, WP_084166518.1, WP_028238062.1, WP_028239543.1, WP_028240013.1, WP_051231891.1, WP_028238381.1, WP_028239563.1, WP_028240670.1, WP_028238830.1, WP_028238605.1, WP_084166376.1, WP_028237951.1, WP_028238499.1, WP_028241592.1, WP_028240367.1

Subsystem: Glycerophospholipid metabolism